Pathway: Nicotinate and nicotinamide metabolism - Marinomonas profundi
KEGG pathway mprf00760
Organism: Marinomonas profundi (Prokaryotes > Bacteria > other Gammaproteobacteria > Marinomonas)
The steps and any description are KEGG's general ones. This genome's genes are matched to them by orthology.
Class: Metabolism > Metabolism of cofactors and vitamins

## NAD biosynthesis, aspartate => quinolinate => NAD (module M00115, complete in this genome)
(1) L-Aspartate => Iminoaspartate. L-Aspartate + Oxygen <=> Iminoaspartate + Hydrogen peroxide (R00481, EC 1.4.3.16). Catalysed by L-aspartate oxidase: nadB (J8N69_12010).
(2) Iminoaspartate => Quinolinate. Quinolinate + 2 H2O + Orthophosphate <=> Iminoaspartate + Glycerone phosphate (R04292, EC 2.5.1.72). Catalysed by quinolinate synthase: nadA (J8N69_16130).
(3) Quinolinate => Nicotinate D-ribonucleotide. Nicotinate D-ribonucleotide + Diphosphate + CO2 <=> Quinolinate + 5-Phospho-alpha-D-ribose 1-diphosphate (R03348, EC 2.4.2.19). Catalysed by nicotinate-nucleotide pyrophosphorylase (carboxylating): J8N69_04530, nadC (J8N69_15645).
(4) Nicotinate D-ribonucleotide <=> Deamino-NAD+. ATP + Nicotinate D-ribonucleotide <=> Diphosphate + Deamino-NAD+ (R03005, EC 2.7.7.18). Catalysed by nicotinate-nucleotide adenylyltransferase: nadD (J8N69_00545).
(5) Deamino-NAD+ => NAD+. ATP + Deamino-NAD+ + L-Glutamine + H2O <=> AMP + Diphosphate + NAD+ + L-Glutamate (R00257, EC 6.3.5.1). Catalysed by NAD+ synthase (glutamine-hydrolysing): J8N69_12910.

## Further reactions
* Succinate semialdehyde => Succinate. Succinate semialdehyde + NAD+ + H2O <=> Succinate + NADH + H+ (R00713, EC 1.2.1.16). Catalysed by succinate-semialdehyde dehydrogenase / glutarate-semialdehyde dehydrogenase: J8N69_00035, J8N69_08210, J8N69_09610.
* Succinate semialdehyde => Succinate. Succinate semialdehyde + NADP+ + H2O <=> Succinate + NADPH + H+ (R00714, EC 1.2.1.16, 1.2.1.79). Catalysed by succinate-semialdehyde dehydrogenase / glutarate-semialdehyde dehydrogenase: J8N69_00035, J8N69_08210, J8N69_09610.
* Nicotinate D-ribonucleotide => Nicotinate D-ribonucleoside. Nicotinate D-ribonucleotide + H2O <=> Nicotinate D-ribonucleoside + Orthophosphate (R03346, EC 3.1.3.5). Catalysed by 5'-nucleotidase: J8N69_13495; 5'/3'-nucleotidase: surE (J8N69_01750); 5'-nucleotidase / UDP-sugar diphosphatase: J8N69_07430.
* Deamino-NAD+ => Nicotinate D-ribonucleotide. Deamino-NAD+ + H2O <=> AMP + Nicotinate D-ribonucleotide (R03004, EC 3.6.1.22, 3.6.1.9). Catalysed by NAD+ diphosphatase: nudC (J8N69_05190); nucleoside triphosphate diphosphatase: mazG (J8N69_02000).
* NAD+ => Nicotinamide D-ribonucleotide. NAD+ + H2O <=> AMP + Nicotinamide D-ribonucleotide (R00103, EC 3.6.1.22, 3.6.1.9). Catalysed by NAD+ diphosphatase: nudC; nucleoside triphosphate diphosphatase: mazG.
* Nicotinamide D-ribonucleotide <=> NAD+. ATP + Nicotinamide D-ribonucleotide <=> Diphosphate + NAD+ (R00137, EC 2.7.7.18). Catalysed by nicotinate-nucleotide adenylyltransferase: nadD.
* NAD+ => NADP+. ATP + NAD+ <=> ADP + NADP+ (R00104, EC 2.7.1.23). Catalysed by NAD+ kinase: J8N69_16305.
* NAD+ <=> NADP+. NADPH + NAD+ <=> NADP+ + NADH (R00112, EC 1.6.1.1). Catalysed by NAD(P) transhydrogenase: sthA (J8N69_13065).
* NAD+ => Nicotinamide. NAD+ + Histone N6-acetyl-L-lysine + H2O <=> Nicotinamide + Histone-L-lysine + O-Acetyl-ADP-ribose + H+ (R10633, EC 2.3.1.286). Catalysed by NAD-dependent protein deacetylase/lipoamidase: J8N69_15305.
* NAD+ => Nicotinamide. NAD+ + Protein N6-acetyl-L-lysine + H2O <=> Nicotinamide + Protein lysine + O-Acetyl-ADP-ribose + H+ (R10634, EC 2.3.1.286). Catalysed by NAD-dependent protein deacetylase/lipoamidase: J8N69_15305.
* Nicotinamide D-ribonucleotide => Nicotinate D-ribonucleotide. Nicotinamide D-ribonucleotide + H2O <=> Nicotinate D-ribonucleotide + Ammonia (R02322, EC 3.5.1.42). Catalysed by nicotinamide-nucleotide amidase: J8N69_04735.
* Nicotinamide D-ribonucleotide => Nicotinamide-beta-riboside. Nicotinamide D-ribonucleotide + H2O <=> Nicotinamide-beta-riboside + Orthophosphate (R02323, EC 3.1.3.5). Catalysed by 5'-nucleotidase: J8N69_13495; 5'/3'-nucleotidase: surE; 5'-nucleotidase / UDP-sugar diphosphatase: J8N69_07430.

## Modules complete in this genome
* NAD biosynthesis, aspartate => quinolinate => NAD (M00115)
